Target: OPCML
Organism: Homo sapiens
Evidence: text mining, prediction, high-throughput screens or automatic expansion of pathway diagrams; not curated as such by hand
Identifier: Q14982
Protein name: Opioid-binding protein/cell adhesion molecule

Text-mined or predicted regulation:
AR (Androgen receptor) regulates transcription of OPCML [HTRIdb, PAZAR, DoRothEA confidence D; PMID 20610535]
Transcription factors without a cited paper, each regulates transcription of OPCML: CEBPA, CTCF, EGR1, ESR1, ETS1, FOXA1, FOXP1, GATA2, HNF4A, PRDM14, TFAP2C [PAZAR, DoRothEA confidence D]; HIF1A, MITF, POU5F1, SIX2 [ReMap, DoRothEA confidence D]; SOX2 [PAZAR, ReMap, DoRothEA confidence B]